Pathway: Pantothenate and CoA biosynthesis - Caminicella sporogenes
KEGG pathway cspo00770
Organism: Caminicella sporogenes (Prokaryotes > Bacteria > Clostridia > Caminicella)
Derived from the reference map by orthology, which does not show that the pathway is active here.
Class: Metabolism > Metabolism of cofactors and vitamins

## Coenzyme A biosynthesis, pantothenate => CoA (module M00120, complete in this genome)
Step 1: Pantothenate => D-4'-Phosphopantothenate. ATP + Pantothenate <=> ADP + D-4'-Phosphopantothenate (R03018, EC 2.7.1.33). Catalysed by type III pantothenate kinase: QNI18_03255.
Step 2: D-4'-Phosphopantothenate => (R)-4'-Phosphopantothenoyl-L-cysteine. CTP + D-4'-Phosphopantothenate + L-Cysteine <=> CMP + Diphosphate + (R)-4'-Phosphopantothenoyl-L-cysteine (R04231, EC 6.3.2.5). Catalysed by phosphopantothenoylcysteine decarboxylase / phosphopantothenate---cysteine ligase: coaBC (QNI18_09970).
Step 3: (R)-4'-Phosphopantothenoyl-L-cysteine => Pantetheine 4'-phosphate. (R)-4'-Phosphopantothenoyl-L-cysteine <=> Pantetheine 4'-phosphate + CO2 (R03269, EC 4.1.1.36). Catalysed by phosphopantothenoylcysteine decarboxylase / phosphopantothenate---cysteine ligase: coaBC.
Step 4: Pantetheine 4'-phosphate <=> Dephospho-CoA. ATP + Pantetheine 4'-phosphate <=> Diphosphate + Dephospho-CoA (R03035, EC 2.7.7.3). Catalysed by pantetheine-phosphate adenylyltransferase: coaD (QNI18_10070).
Step 5: Dephospho-CoA => CoA. ATP + Dephospho-CoA <=> ADP + CoA (R00130, EC 2.7.1.24). Catalysed by dephospho-CoA kinase: coaE (QNI18_09000).

## Pantothenate biosynthesis, valine/L-aspartate => pantothenate (module M00119, partly present)
Step 1: L-Valine <=> 3-Methyl-2-oxobutanoic acid. L-Valine + 2-Oxoglutarate <=> 3-Methyl-2-oxobutanoic acid + L-Glutamate (R01214, EC 2.6.1.42). Catalysed by branched-chain amino acid aminotransferase: QNI18_01315.
Step 2: 3-Methyl-2-oxobutanoic acid => 2-Dehydropantoate. 5,10-Methylenetetrahydrofolate + 3-Methyl-2-oxobutanoic acid + H2O <=> Tetrahydrofolate + 2-Dehydropantoate (R01226, EC 2.1.2.11). Catalysed by 3-methyl-2-oxobutanoate hydroxymethyltransferase: panB (QNI18_07445).
Step 3: 2-Dehydropantoate <=> (R)-Pantoate. Reaction R02472. No gene is listed for this step.
Step 4: New starting compound: L-Aspartate => beta-Alanine. L-Aspartate <=> beta-Alanine + CO2 (R00489, EC 4.1.1.11). Catalysed by aspartate 1-decarboxylase: QNI18_07455.
Step 5: (R)-Pantoate + beta-Alanine => Pantothenate. ATP + (R)-Pantoate + beta-Alanine <=> AMP + Diphosphate + Pantothenate (R02473, EC 6.3.2.1). Catalysed by pantoate--beta-alanine ligase: panC (QNI18_07450).

## Further reactions
* CoA + Apo-[acyl-carrier protein] => Acyl-carrier protein + Adenosine 3',5'-bisphosphate. CoA + Apo-[acyl-carrier protein] <=> Adenosine 3',5'-bisphosphate + Acyl-carrier protein (R01625, EC 2.7.8.7). Catalysed by holo-[acyl-carrier protein] synthase: acpS (QNI18_01425).
* Pantetheine => Pantetheine 4'-phosphate. ATP + Pantetheine <=> ADP + Pantetheine 4'-phosphate (R02971, EC 2.7.1.33). Catalysed by type III pantothenate kinase: QNI18_03255.
* N-((R)-Pantothenoyl)-L-cysteine => (R)-4'-Phosphopantothenoyl-L-cysteine. ATP + N-((R)-Pantothenoyl)-L-cysteine <=> ADP + (R)-4'-Phosphopantothenoyl-L-cysteine (R04391, EC 2.7.1.33). Catalysed by type III pantothenate kinase: QNI18_03255.

## Modules complete in this genome
* Coenzyme A biosynthesis, pantothenate => CoA (M00120)
